Vesicle trafficking > exocytic trafficking > exocytosis regulation
Allium sativum, MapMan bin assignment (PLAZA 5.0)

Identifier: 22.5.2
Parent bin: Vesicle trafficking > exocytic trafficking
Child terms with annotated genes: Vesicle trafficking > exocytic trafficking > exocytosis regulation > Exocyst-associated SCD complex (3); Vesicle trafficking > exocytic trafficking > exocytosis regulation > regulatory protein (SCAMP) (6); Vesicle trafficking > exocytic trafficking > exocytosis regulation > regulatory protein (NERD1) (2)

Vesicle trafficking > exocytic trafficking > exocytosis regulation > Exocyst-associated SCD complex (3):
Asa7G02502, Asa5G01597, Asa7G03831

Vesicle trafficking > exocytic trafficking > exocytosis regulation > regulatory protein (SCAMP) (6):
Asa5G03799 Asa8G00024 Asa6G02703 Asa6G05575 Asa8G00954 Asa4G00129

Vesicle trafficking > exocytic trafficking > exocytosis regulation > regulatory protein (NERD1) (2):
Asa5G05304, Asa5G05305
